Organism: Neisseria flavescens NRL30031/H210. Proteins placed by automatic annotation (unreviewed entries).

Sub-pathway: succinate from succinyl-CoA (ligase route)
Step 1 of 1: succinate--CoA ligase (ADP-forming) (EC 6.2.1.5); succinate--CoA ligase (GDP-forming) (EC 6.2.1.4). Genes: sucD (NEIFLAOT_00111, C0EJM3), sucC (NEIFLAOT_00112, C0EJM4)
  succinate + ATP + CoA = succinyl-CoA + ADP + phosphate [RHEA:17661]
  GTP + succinate + CoA = succinyl-CoA + GDP + phosphate [RHEA:22120]

Sub-pathway: fumarate from succinate (eukaryal route)
Step 1 of 1: succinate dehydrogenase (EC 1.3.5.1). Genes: sdhA (NEIFLAOT_00121, C0EJN3)
  a quinone + succinate = fumarate + a quinol [RHEA:40523]

Sub-pathway: (S)-malate from fumarate
Step 1 of 1: fumarate hydratase (EC 4.2.1.2). Genes: fumC (NEIFLAOT_00839, C0ELN4)
  (S)-malate = fumarate + H2O [RHEA:12460]

Sub-pathway: oxaloacetate from (S)-malate (quinone route)
Step 1 of 1: malate dehydrogenase (quinone) (EC 1.1.5.4). Genes: mqo (NEIFLAOT_01914, C0EPM4)
  (S)-malate + a quinone = a quinol + oxaloacetate [RHEA:46012]

Sub-pathway: isocitrate from oxaloacetate
Step 1 of 2: citrate synthase (unknown stereospecificity) (EC 2.3.3.16); citrate (Si)-synthase (EC 2.3.3.1). Genes: gltA (NEIFLAOT_00118, C0EJN0)
  oxaloacetate + acetyl-CoA + H2O = citrate + CoA + H(+) [RHEA:16845]
Step 1 of 2: citrate synthase (unknown stereospecificity) (EC 2.3.3.16); citrate (Si)-synthase (EC 2.3.3.1); 2-methylcitrate synthase (EC 2.3.3.5). Genes: NEIFLAOT_00854 (C0ELP9)
  oxaloacetate + acetyl-CoA + H2O = citrate + CoA + H(+) [RHEA:16845]
  propanoyl-CoA + oxaloacetate + H2O = (2S,3S)-2-methylcitrate + CoA + H(+) [RHEA:23780]
Step 2 of 2: aconitate hydratase (EC 4.2.1.3); 2-methylisocitrate dehydratase (EC 4.2.1.99). Genes: NEIFLAOT_00828 (C0ELM3)
  citrate = D-threo-isocitrate [RHEA:10336]
  (2S,3R)-3-hydroxybutane-1,2,3-tricarboxylate = 2-methyl-cis-aconitate + H2O [RHEA:17941]

Not placed at a step:
Other members. Genes: sdhD (NEIFLAOT_00122, C0EJN4)

Pathway: tricarboxylic acid cycle (carbohydrate metabolism) in Neisseria flavescens NRL30031/H210.
